Pathway: Primary immunodeficiency - Pongo abelii (Sumatran orangutan)
KEGG pathway pon05340
Organism: Pongo abelii (Sumatran orangutan) (Eukaryotes > Animals > Mammals > Primates)
The steps and any description are KEGG's general ones. This genome's genes are matched to them by orthology.
Class: Human Diseases > Immune disease

Primary immunodeficiencies (PIs) are a heterogeneous group of disorders, which affect cellular and humoral immunity or non-specific host defense mechanisms mediated by complement proteins, and cells such as phagocytes and natural killer (NK) cells. These disorders of the immune system cause increased susceptibility to infection, autoimmune disease, and malignancy. Most of PIs are due to genetic defects that affect cell maturation or function at different levels during hematopoiesis. Disruption of the cellular immunity is observed in patients with defects in T cells or both T and B cells. These cellular immunodeficiencies comprise 20% of all PIs. Disorders of humoral immunity affect B-cell differentiation and antibody production. They account for 70% of all PIs.

Genes
* ADA (100435010): adenosine deaminase isoform X1 [K01488; EC 3.5.4.4]
* CD40 (100460237): tumor necrosis factor receptor superfamily member 5 isoform X1 [K03160]
* CD40LG (100434130): CD40 ligand isoform X1 [K03161]
* UNG (100171406): uracil-DNA glycosylase [K03648; EC 3.2.2.27]
* IL2RG (100454903): cytokine receptor common subunit gamma isoform X1 [K05070]
* IL7R (100461835): interleukin-7 receptor subunit alpha isoform X1 [K05072]
* TNFRSF13B (100462060): tumor necrosis factor receptor superfamily member 13B isoform X1 [K05150]
* TNFRSF13C (100456696): tumor necrosis factor receptor superfamily member 13C [K05151]
* TAP1 (100444044): antigen peptide transporter 1 isoform X1 [K05653; EC 7.4.2.14]
* TAP2 (100444404): antigen peptide transporter 2 [K05654; EC 7.4.2.14]
* LCK (100436326): LOW QUALITY PROTEIN: tyrosine-protein kinase Lck [K05856; EC 2.7.10.2]
* CD3D (100440740): T-cell surface glycoprotein CD3 delta chain isoform X2 [K06450]
* CD3E (100440004): T-cell surface glycoprotein CD3 epsilon chain [K06451]
* CD4 (100452381): T-cell surface glycoprotein CD4 isoform X3 [K06454]
* CD8A (100454128): T-cell surface glycoprotein CD8 alpha chain [K06458]
* CD8B (100451669): T-cell surface glycoprotein CD8 beta chain isoform X2 [K06459]
* CD19 (100455587): B-lymphocyte antigen CD19 [K06465]
* PTPRC (100446144): receptor-type tyrosine-protein phosphatase C isoform X1 [K06478; EC 3.1.3.48]
* CD79A (100438225): B-cell antigen receptor complex-associated protein alpha chain isoform X1 [K06506]
* IGLL1 (100938160): immunoglobulin lambda-like polypeptide 1 [K06554]
* 103889716: immunoglobulin lambda-like polypeptide 1 [K06554]
* IGLL1 (112130630): immunoglobulin lambda-like polypeptide 1 [K06554]
* ICOS (100450190): inducible T-cell costimulator [K06713]
* 100431520: immunoglobulin delta heavy chain-like [K06856]
* 100939054: immunoglobulin heavy variable 1-69-2 [K06856]
* 100939231: Ig heavy chain V region MOPC 141 [K06856]
* 100939294: uncharacterized protein LOC100939294 [K06856]
* IKBKG (100449496): NF-kappa-B essential modulator isoform X1 [K07210]
* ZAP70 (100451782): tyrosine-protein kinase ZAP-70 isoform X1 [K07360; EC 2.7.10.2]
* BTK (100443503): tyrosine-protein kinase BTK isoform X2 [K07370; EC 2.7.10.2]
* BLNK (100456635): B-cell linker protein isoform X1 [K07371]
* CIITA (100443207): MHC class II transactivator isoform X3 [K08060; EC 2.7.11.1]
* RFX5 (100171696): regulatory factor X 5 [K08061]
* RFXANK (100452179): regulatory factor X-associated ankyrin-containing protein [K08062]
* RFXAP (100450280): regulatory factor X-associated protein [K08063]
* AIRE (100439085): autoimmune regulator [K10603]
* RAG1 (100447109): V(D)J recombination-activating protein 1 isoform X3 [K10628; EC 2.3.2.27]
* DCLRE1C (100173437): DNA cross-link repair 1C protein [K10887; EC 3.1.-.-]
* RAG2 (100447476): V(D)J recombination-activating protein 2 [K10988]
* AICDA (100439396): single-stranded DNA cytosine deaminase isoform X1 [K10989; EC 3.5.4.38]
* JAK3 (100433988): tyrosine-protein kinase JAK3 [K11218; EC 2.7.10.2]
* 100432306: calcium release-activated calcium channel protein 1 [K16056]
